L-kynurenine degradation in Verruconis gallopava

Class: Amino-acid degradation. Proteins placed by automatic annotation (unreviewed entries).

Sub-pathway: L-alanine and anthranilate from L-kynurenine
Step 1 of 1: kynureninase (EC 3.7.1.3). Genes: BNA5 (PV09_01236, A0A0D1Z5S3), BNA5 (PV09_00757, A0A0D1Z788)
  3-hydroxy-L-kynurenine + H2O = 3-hydroxyanthranilate + L-alanine + H(+) [RHEA:25143]
  L-kynurenine + H2O = anthranilate + L-alanine + H(+) [RHEA:16813]
